Organism: Heyndrickxia sporothermodurans. Proteins placed by automatic annotation (unreviewed entries).

Sub-pathway: NH(3) and pyruvate from L-alanine
Step 1 of 1: alanine dehydrogenase (EC 1.4.1.1). Genes: B4102_3036 (A0A150L2U0)
  L-alanine + NAD(+) + H2O = pyruvate + NH4(+) + NADH + H(+) [RHEA:18405]

Pathway: L-alanine degradation via dehydrogenase pathway (amino-acid degradation) in Heyndrickxia sporothermodurans.
